Two-component system - Kutzneria albida
KEGG pathway kal02020
Organism: Kutzneria albida (Prokaryotes > Bacteria > Actinomycetota > Kutzneria)
Derived from the reference map by orthology, which does not show that the pathway is active here.
Class: Environmental Information Processing > Signal transduction

Two-component signal transduction systems enable bacteria to sense, respond, and adapt to changes in their environment or in their intracellular state. Each two-component system consists of a sensor protein-histidine kinase (HK) and a response regulator (RR). In the prototypical two-component pathway, the sensor HK phosphorylates its own conserved His residue in response to a signal(s) in the environment. Subsequently, the phosphoryl group of HK is transferred onto a specific Asp residue on the RR. The activated RR can then effect changes in cellular physiology, often by regulating gene expression. Two-component pathways thus often enable cells to sense and respond to stimuli by inducing changes in transcription.

Interactions and regulation (reference wiring, genes placed by orthology):
  KALB_2493 [phoB] induces expression of KALB_5084 [ALP].
  Orthophosphate is linked to KALB_8374 [senX3] (relation type not given).
  KALB_8374 [senX3] activates KALB_8373 [regX3] by phosphorylation.
  KALB_8373 [regX3] induces expression of KALB_5084 [ALP], KALB_8510 [pstS] and KALB_8374 [senX3].
  Potassium cation activates KALB_7344 [kdpD]/KALB_4148 [kdpD].
  KALB_7344 [kdpD]/KALB_4148 [kdpD] activates KALB_7343 [kdpE] by phosphorylation.
  KALB_7343 [kdpE] induces expression of KALB_7347 [kdpA], KALB_7346 [kdpB] and KALB_7345 [kdpC].
  KALB_5755 [desK] group (KALB_5755 [desK], KALB_1720 [desK], KALB_1721 [desK], KALB_1722 [desK]) activates KALB_5756 [desR]/KALB_1723 [desR] by phosphorylation.
  KALB_4179 [mprB] group (KALB_4179 [mprB], KALB_765 [mprB], KALB_1496 [mprB], KALB_723 [mprB]) activates KALB_4180 [mprA] group (KALB_4180 [mprA], KALB_766 [mprA], KALB_1497 [mprA], KALB_722 [mprA]) by phosphorylation.
  KALB_4180 [mprA] group induces expression of KALB_2440 [pepD]/KALB_730 [pepD].
  CO is linked to KALB_3341 [devS]/KALB_3574 [devS]/KALB_128 [devS] (relation type not given).
  KALB_3341 [devS]/KALB_3574 [devS]/KALB_128 [devS] activates KALB_3217 [devR]/KALB_3576 [devR]/KALB_129 [devR] by phosphorylation.
  Nitric oxide is linked to KALB_3341 [devS]/KALB_3574 [devS]/KALB_128 [devS] (relation type not given).
  KALB_5587 [mtrB] group (KALB_5587 [mtrB], KALB_5877 [mtrB], KALB_7765 [mtrB], KALB_7890 [mtrB]) activates KALB_7891 [mtrA]/KALB_5588 [mtrA] by phosphorylation.
  KALB_7891 [mtrA]/KALB_5588 [mtrA] induces expression of KALB_1 [dnaA].
  KALB_7321 [glnD] activates KALB_7322 [glnB].
  KALB_1169 [vanSAc] activates KALB_1168 [vanRAc] by phosphorylation.
  KALB_1168 [vanRAc] induces expression of KALB_1172 [vanB], KALB_1173 [vanH], KALB_1171 [vanX], KALB_411 [vanJ] and KALB_5875 [vanY] group (KALB_5875 [vanY], KALB_3153 [vanY], KALB_8406 [vanY], KALB_7763 [vanY], KALB_1167 [vanY]).

Genes:
  KALB_2493: hypothetical protein [K07657]
  KALB_5084: hypothetical protein [K01077; EC 3.1.3.1]
  KALB_1594: phosphodiesterase/alkaline phosphatase D [K01113; EC 3.1.3.1]
  KALB_8374: hypothetical protein [K07768; EC 2.7.13.3]
  KALB_8373: hypothetical protein [K07776]
  KALB_8510: hypothetical protein [K02040]
  KALB_960: peptidase S1 and S6 chymotrypsin/Hap [K04771; EC 3.4.21.107]
  KALB_7302: hypothetical protein [K02405]
  KALB_7344: hypothetical protein [K07646; EC 2.7.13.3]
  KALB_4148: hypothetical protein [K07646; EC 2.7.13.3]
  KALB_7343: hypothetical protein [K07667]
  KALB_7347: hypothetical protein [K01546]
  KALB_7346: hypothetical protein [K01547; EC 7.2.2.6]
  KALB_7345: hypothetical protein [K01548]
  KALB_541: ATP binding protein [K07795]
  KALB_3712: cytochrome oxidase assembly [K02259; EC 1.17.99.9]
  KALB_4179: hypothetical protein [K07653; EC 2.7.13.3]
  KALB_765: putative two-component system sensor kinase [K07653; EC 2.7.13.3]
  KALB_1496: signal transduction histidine-protein kinase/phosphatase MprB [K07653; EC 2.7.13.3]
  KALB_723: Signal transduction histidine-protein kinase/phosphatase mprB [K07653; EC 2.7.13.3]
  KALB_4180: hypothetical protein [K07669]
  KALB_766: Response regulator mprA [K07669]
  KALB_1497: Response regulator mprA [K07669]
  KALB_722: Response regulator mprA [K07669]
  KALB_2440: protease [K08372; EC 3.4.21.-]
  KALB_730: serine protease PepD [K08372; EC 3.4.21.-]
  KALB_5587: hypothetical protein [K07654; EC 2.7.13.3]
  KALB_5877: hypothetical protein [K07654; EC 2.7.13.3]
  KALB_7765: hypothetical protein [K07654; EC 2.7.13.3]
  KALB_7890: hypothetical protein [K07654; EC 2.7.13.3]
  KALB_7891: hypothetical protein [K07670]
  KALB_5588: hypothetical protein [K07670]
  KALB_1: Chromosomal replication initiator protein dnaA [K02313]
  KALB_4458: hypothetical protein [K14205; EC 2.3.2.3]
  KALB_1169: signal transduction histidine kinase-like protein [K18351; EC 2.7.13.3]
  KALB_1168: transcription regulatory protein CutR [K18352]
  KALB_1172: Putative D-alanine--D-lactate ligase [K15739; EC 6.1.2.1]
  KALB_1173: D-specific alpha-keto acid dehydrogenase [K18347; EC 1.1.1.-]
  KALB_1171: putative peptidase [K08641; EC 3.4.13.22]
  KALB_5875: hypothetical protein [K07260; EC 3.4.17.14]
  KALB_3153: hypothetical protein [K07260; EC 3.4.17.14]
  KALB_8406: hypothetical protein [K07260; EC 3.4.17.14]
  KALB_7763: hypothetical protein [K07260; EC 3.4.17.14]
  KALB_1167: peptidase M15B and M15C DD-carboxypeptidase VanY/endolysin [K07260; EC 3.4.17.14]
  KALB_411: hypothetical protein [K18353]
  KALB_7176: hypothetical protein [K20483; EC 3.13.2.4]
  KALB_5942: hypothetical protein [K20484; EC 3.13.2.4]
  KALB_7175: hypothetical protein [K20484; EC 3.13.2.4]
  KALB_6955: hypothetical protein [K20484; EC 3.13.2.4]
  KALB_5716: hypothetical protein [K01644; EC 4.1.3.34]
  KALB_2474: (3S)-malyl-CoA thiolesterase [K01644; EC 4.1.3.34]
  KALB_5592: hypothetical protein [K00027; EC 1.1.1.38]
  KALB_7853: hypothetical protein [K00027; EC 1.1.1.38]
  KALB_549: NAD-dependent malic enzyme [K00027; EC 1.1.1.38]
  KALB_7621: hypothetical protein [K07684]
  KALB_6049: hypothetical protein [K07689]
  KALB_5755: hypothetical protein [K07778; EC 2.7.13.3]
  KALB_1720: hypothetical protein [K07778; EC 2.7.13.3]
  KALB_1721: hypothetical protein [K07778; EC 2.7.13.3]
  KALB_1722: hypothetical protein [K07778; EC 2.7.13.3]
  KALB_5756: hypothetical protein [K07693]
  KALB_1723: two component transcription regulator [K07693]
  KALB_8490: hypothetical protein [K11619]
  KALB_3341: Redox sensor histidine kinase response regulatordevS [K07682; EC 2.7.13.3]
  KALB_3574: Hypoxia sensor histidine kinase response regulator dosT [K07682; EC 2.7.13.3]
  KALB_128: two-component system sensor kinase [K07682; EC 2.7.13.3]
  KALB_3217: transcription regulatory protein devR (dosR) [K07695]
  KALB_3576: transcription regulatory protein devR (dosR) [K07695]
  KALB_129: Transcription regulatory protein devR (dosR) [K07695]
  KALB_325: putative conjugal transfer protein [K02283; EC 7.4.2.8]
  KALB_5186: hypothetical protein [K02283; EC 7.4.2.8]
  KALB_326: hypothetical protein [K12510]
  KALB_5185: hypothetical protein [K12510]
  KALB_5184: hypothetical protein [K12511]
  KALB_7321: hypothetical protein [K00990; EC 2.7.7.59]
  KALB_7322: hypothetical protein [K04751]
  KALB_1080: putative glutamine synthetase 2 [K01915; EC 6.3.1.2]
  KALB_1090: Glutamine synthetase 1 [K01915; EC 6.3.1.2]
  KALB_2087: glutamate--ammonia ligase [K01915; EC 6.3.1.2]
  KALB_1415: glutamine synthetase, type III [K01915; EC 6.3.1.2]
  KALB_1556: glutamine synthetase (glutamate--ammonia ligase) [K01915; EC 6.3.1.2]
  KALB_6381: hypothetical protein [K00626; EC 2.3.1.9]
  KALB_7546: hypothetical protein [K00626; EC 2.3.1.9]
  KALB_3392: Beta-ketoadipyl-CoA thiolase [K00626; EC 2.3.1.9]
  KALB_3397: acetyl-CoA acetyltransferase [K00626; EC 2.3.1.9]
  KALB_838: 3-ketoacyl-CoA thiolase [K00626; EC 2.3.1.9]
  KALB_1927: Beta-ketoadipyl-CoA thiolase [K00626; EC 2.3.1.9]
  KALB_7732: hypothetical protein [K00626; EC 2.3.1.9]
  KALB_8678: hypothetical protein [K00626; EC 2.3.1.9]
  KALB_7032: hypothetical protein [K11103]
  KALB_4192: hypothetical protein [K06282; EC 1.12.99.6]
  KALB_4193: hypothetical protein [K06281; EC 1.12.99.6]
  KALB_1353: MCP methyltransferase, CheR-type with PAS/PAC sensor [K00575, K13924; EC 2.1.1.80, 2.1.1.80, 3.1.1.61]
  KALB_1354: CheB methylesterase [K03412; EC 3.1.1.61, 3.5.1.44]
  KALB_2913: hypothetical protein [K10914]
  KALB_2793: hypothetical protein [K10914]
  KALB_1888: hypothetical protein [K10914]
  KALB_304: Crp/Fnr family transcription regulator [K10914]
  KALB_4150: hypothetical protein [K10914]
  KALB_7663: hypothetical protein [K10914]
  KALB_7665: hypothetical protein [K10914]
  KALB_2290: Glutaminase [K01425; EC 3.5.1.2]
  KALB_125: Cytochrome d ubiquinol oxidase subunit 1 [K00425; EC 7.1.1.7]
  KALB_126: Cytochrome d ubiquinol oxidase subunit 2 [K00426; EC 7.1.1.7]
  KALB_1052: hypothetical protein [K25307; EC 3.1.3.48]
  KALB_6279: hypothetical protein [K01791; EC 5.1.3.14]
  KALB_5989: hypothetical protein [K01791; EC 5.1.3.14]
  KALB_3592: UDP-N-acetylglucosamine 2-epimerase [K01791; EC 5.1.3.14]
  KALB_156: UDP-N-acetylglucosamine 2-epimerase [K01791; EC 5.1.3.14]
  KALB_1240: UDP-N-acetylglucosamine 2-epimerase [K01791; EC 5.1.3.14]
  KALB_7442: hypothetical protein [K01179; EC 3.2.1.4]
